One subsystem of EMBL GEMs Anoxybacillus tepidamans PS2, a genome-scale metabolic model of Anoxybacillus tepidamans PS2: 3 reactions and 2 genes.
The model file names no subsystems; reactions are grouped by the subsystem or pathway that their identifiers have in BiGG, VMH, KEGG or MetaCyc, so a group may be only a fragment of its pathway.

1. Dehydrogluconokinase, EC 2.7.1.13
   ATP + 2 H+ + 2-Dehydro-D-gluconate → ADP + 6-Phospho-2-dehydro-D-gluconate  (cytosol)
   Genes: WP_027410525.1

2. Phosphogluconate 2 dehydrogenase, EC 1.1.1.43
   NADPH + 6-Phospho-2-dehydro-D-gluconate ⇌ 6-Phospho-D-gluconate + 2 H+ + NADP+  (cytosol)
   Genes: WP_027410077.1

3. GADktpp, EC 1.1.99.3
   FAD [cytosol] + D-Gluconate [periplasm] ⇌ FADH2 [cytosol] + 2-Dehydro-D-gluconate [periplasm]

Subsystem: Glycolysis